Peptidoglycan recycling in Shinella zoogloeoides

Class: Cell wall biogenesis. Proteins placed by automatic annotation (unreviewed entries).

Member: anhydro-N-acetylmuramic acid kinase (EC 2.7.1.170). Genes: anmK (GR156_01110, A0A6N8T6P7)
  1,6-anhydro-N-acetyl-beta-muramate + ATP + H2O = N-acetyl-D-muramate 6-phosphate + ADP + H(+) [RHEA:24952]
